Glyoxylate and dicarboxylate metabolism - Brucella melitensis bv. 1 16M
KEGG pathway bme00630
Organism: Brucella melitensis bv. 1 16M (Prokaryotes > Bacteria > Alphaproteobacteria > Brucella)
Genes are placed on KEGG's reference pathway by orthology. The organism may not use every step.
Class: Metabolism > Carbohydrate metabolism

## Glyoxylate cycle (module M00012, complete in this genome)
1) Acetyl-CoA + Oxaloacetate <=> Citrate. Citrate + CoA <=> Acetyl-CoA + H2O + Oxaloacetate (R00351, EC 2.3.3.1). Catalysed by citrate synthase: BMEI0836.
2) Citrate <=> cis-Aconitate. Citrate <=> cis-Aconitate + H2O (R01325, EC 4.2.1.3). Catalysed by aconitate hydratase: BMEI1855.
3) cis-Aconitate <=> Isocitrate. Isocitrate <=> cis-Aconitate + H2O (R01900, EC 4.2.1.3). Catalysed by aconitate hydratase: BMEI1855.
4) Isocitrate => Glyoxylate. Isocitrate <=> Succinate + Glyoxylate (R00479, EC 4.1.3.1). Catalysed by isocitrate/methylisocitrate lyase: BMEI0409.
5) Acetyl-CoA + Glyoxylate <=> (S)-Malate. (S)-Malate + CoA <=> Acetyl-CoA + H2O + Glyoxylate (R00472, EC 2.3.3.9). Catalysed by malate synthase: BMEI0380.
6) (S)-Malate <=> Oxaloacetate. (S)-Malate + NAD+ <=> Oxaloacetate + NADH + H+ (R00342, EC 1.1.1.37). Catalysed by malate dehydrogenase: BMEI0137.

## Propanoyl-CoA metabolism, propanoyl-CoA => succinyl-CoA (module M00741, complete in this genome)
1) Propanoyl-CoA => (S)-Methylmalonyl-CoA. ATP + Propanoyl-CoA + HCO3- <=> ADP + Orthophosphate + (S)-Methylmalonyl-CoA (R01859, EC 6.4.1.3). Catalysed by propionyl-CoA carboxylase alpha subunit: BMEI0800; propionyl-CoA carboxylase beta subunit: BMEI0801.
2) (S)-Methylmalonyl-CoA => (R)-Methylmalonyl-CoA. (R)-Methylmalonyl-CoA <=> (S)-Methylmalonyl-CoA (R02765, EC 5.1.99.1). Catalysed by methylmalonyl-CoA/ethylmalonyl-CoA epimerase: BMEI1142.
3) (R)-Methylmalonyl-CoA <=> Succinyl-CoA (R00833, EC 5.4.99.2). Catalysed by methylmalonyl-CoA mutase: BMEI0799.

## Further reactions
  Acetyl-CoA => Acetoacetyl-CoA. 2 Acetyl-CoA <=> CoA + Acetoacetyl-CoA (R00238, EC 2.3.1.9). Catalysed by acetyl-CoA C-acetyltransferase: BMEII0817, BMEI0274, BMEII0496.
  (2S)-Ethylmalonyl-CoA <=> (2R)-Ethylmalonyl-CoA (R09979, EC 5.1.99.1). Catalysed by methylmalonyl-CoA/ethylmalonyl-CoA epimerase: BMEI1142.
  2-Phosphoglycolate => Glycolate. 2-Phosphoglycolate + H2O <=> Glycolate + Orthophosphate (R01334, EC 3.1.3.18). Catalysed by phosphoglycolate phosphatase: BMEI1634, BMEI0975, BMEI0981, BMEI1446, BMEII0327.
  Glycolate + Oxygen <=> Glyoxylate + Hydrogen peroxide (R00475, EC 1.1.3.15). Catalysed by glycolate dehydrogenase FAD-linked subunit: BMEII1064; glycolate dehydrogenase FAD-binding subunit: BMEII1062; glycolate dehydrogenase iron-sulfur subunit: BMEII1061.
  Hydrogen peroxide => Oxygen. 2 Hydrogen peroxide <=> Oxygen + 2 H2O (R00009, EC 1.11.1.6). Catalysed by catalase: BMEII0893.
  Glycine => L-Serine. 5,10-Methylenetetrahydrofolate + Glycine + H2O <=> Tetrahydrofolate + L-Serine (R00945, EC 2.1.2.1). Catalysed by glycine hydroxymethyltransferase: BMEI1191, BMEI1192.
  Hydroxypyruvate => D-Glycerate. D-Glycerate + NAD+ <=> Hydroxypyruvate + NADH + H+ (R01388, EC 1.1.1.26, 1.1.1.81). Catalysed by glyoxylate reductase: BMEI1952; glyoxylate/hydroxypyruvate reductase: BMEI1939.
  Hydroxypyruvate => D-Glycerate. D-Glycerate + NADP+ <=> Hydroxypyruvate + NADPH + H+ (R01392, EC 1.1.1.79, 1.1.1.81). Catalysed by glyoxylate/hydroxypyruvate reductase: BMEI1939.
  Glycine => Ammonia. Glycine + Tetrahydrofolate + NAD+ <=> 5,10-Methylenetetrahydrofolate + Ammonia + CO2 + NADH + H+ (R01221, EC 1.4.1.27). Catalysed by glycine cleavage system P protein (glycine dehydrogenase): BMEII0561; dihydrolipoyl dehydrogenase: BMEI0857, BMEI0145, BMEII0744, BMEII0745; glycine cleavage system T protein (aminomethyltransferase): BMEII0559; glycine cleavage system H protein: BMEII0560.
  Glycolate <=> Glyoxylate. Glycolate + NADP+ <=> Glyoxylate + NADPH + H+ (R00465, EC 1.1.1.79). Catalysed by glyoxylate/hydroxypyruvate reductase: BMEI1939.
  Glycolate => Glyoxylate. Glycolate + Acceptor <=> Glyoxylate + Reduced acceptor (R00476, EC 1.1.99.14). Catalysed by glycolate dehydrogenase FAD-linked subunit: BMEII1064; glycolate dehydrogenase FAD-binding subunit: BMEII1062; glycolate dehydrogenase iron-sulfur subunit: BMEII1061.
  Glycolate <=> Glyoxylate. Glycolate + NAD+ <=> Glyoxylate + NADH + H+ (R00717, EC 1.1.1.26). Catalysed by glyoxylate reductase: BMEI1952.
  L-Glutamate => L-Glutamine. ATP + L-Glutamate + Ammonia <=> ADP + Orthophosphate + L-Glutamine (R00253, EC 6.3.1.2). Catalysed by glutamine synthetase: BMEI0979, BMEII0523, BMEII0554.
  D-Glycerate => 2-Phospho-D-glycerate. D-Glycerate + ATP <=> 2-Phospho-D-glycerate + ADP (R08572, EC 2.7.1.165). Catalysed by glycerate 2-kinase: BMEI1570.
  Acetate => Acetyl-CoA. ATP + Acetate + CoA <=> AMP + Diphosphate + Acetyl-CoA (R00235, EC 6.2.1.1). Catalysed by acetyl-CoA synthetase: BMEII0815, BMEI0238.
  4-Hydroxy-2-oxoglutarate <=> Pyruvate + Glyoxylate (R00470, EC 4.1.3.42). Catalysed by 2-dehydro-3-deoxyphosphogluconate aldolase / (4S)-4-hydroxy-2-oxoglutarate aldolase: BMEII0009.
  N-Formylderivatives => Formate. N-Formyl-L-glutamate + H2O <=> Formate + L-Glutamate (R00525, EC 3.5.1.68). Catalysed by N-formylglutamate deformylase: BMEII0366.
  N-Formylderivatives => Formate. 10-Formyltetrahydrofolate + H2O <=> Formate + Tetrahydrofolate (R00944, EC 3.5.1.10). Catalysed by formyltetrahydrofolate deformylase: BMEII0387.

## Modules complete in this genome
  Glyoxylate cycle (M00012)
  Propanoyl-CoA metabolism, propanoyl-CoA => succinyl-CoA (M00741)
  Glycine cleavage system (M00621)
